Protein biosynthesis > ribosome biogenesis > large ribosomal subunit (LSU) > LSU proteome > component RPL39
Fragaria vesca, MapMan bin assignment (PLAZA 5.0)

Identifier: 17.1.2.1.42
Parent bin: Protein biosynthesis > ribosome biogenesis > large ribosomal subunit (LSU) > LSU proteome

Genes assigned to this bin (1):
- FvH4_2g40780
